One subsystem of AGORA2 Haemophilus parainfluenzae HK2019, a genome-scale metabolic model of Haemophilus parainfluenzae HK2019, version 2.01: 15 reactions and 17 genes.
Reactions are grouped by the subsystem they have in other AGORA2 strains.

1. succinate dehyrdogenase, EC 1.3.99.1
   FADH2 + Ubiquinone-8 ⇌ FAD + Ubiquinol-8  (cytoplasm)
   Genes: HMPREF1119_RS03210 and HMPREF1119_RS03215

2. 3-Carboxy-1-hydroxypropyl-ThPP:lipoamide, EC 1.2.4.2
   3-Carboxy-1-hydroxypropyl-ThPP + lipoamide ⇌ S-Succinyldihydrolipoamide + Thiamine diphosphate  (cytoplasm)
   Genes: 1095746.3.523_12.peg or 1095746.3.524_11.peg

3. 2-oxoglutarate dehydrogenase, EC 1.2.4.2
   2-Oxoglutarate + H+ + Thiamine diphosphate → 3-Carboxy-1-hydroxypropyl-ThPP + CO2  (cytoplasm)
   Genes: 1095746.3.523_12.peg or 1095746.3.524_11.peg

4. fumarate reductase, EC 1.3.99.1
   Fumarate + Menaquinol 8 → Menaquinone 8 + Succinate  (cytoplasm)
   Genes: 1095746.3.1351_26.peg or 1095746.3.1352_24.peg

5. succinate dehydrogenase (irreversible) (menaquinone8)
   Menaquinone 8 + Succinate → Fumarate + Menaquinol 8  (cytoplasm)
   Genes: 1095746.3.1354_27.peg

6. fumarate reductase, EC 1.3.99.1
   2-Demethylmenaquinol 8 + Fumarate → 2-Demethylmenaquinone 8 + Succinate  (cytoplasm)
   Genes: 1095746.3.1351_26.peg or 1095746.3.1352_24.peg

7. succinate dehydrogenase, EC 1.3.5.2
   FAD + Succinate ⇌ FADH2 + Fumarate  (cytoplasm)
   Genes: (unknown gene and HMPREF1119_RS03215 and HMPREF1119_RS03210) or HMPREF1119_RS03225 or WP_005699801.1 or HMPREF1119_RS03220 or WP_005698689.1

8. fumarate reductase, EC 1.3.99.1
   Fumarate + Ubiquinol-8 → Ubiquinone-8 + Succinate  (cytoplasm)

9. succinate dehydrogenase (irreversible), EC 1.3.5.2
   Ubiquinone-8 + Succinate → Fumarate + Ubiquinol-8  (cytoplasm)
   Genes: 1095746.3.1354_27.peg

10. Fumarase, EC 4.2.1.2
   Fumarate + H2O ⇌ L-malate  (cytoplasm)
   Genes: 1095746.3.803_36.peg

11. Malate Dehydrogenase, EC 1.1.1.299, 1.1.1.37
   L-malate + NAD+ ⇌ H+ + NADH + Oxaloacetate  (cytoplasm)
   Genes: 1095746.3.668_38.peg

12. ITP oxaloacetate carboxy lyase adding ITP phosphoenolpyruvate forming, irreversible
   ITP(3-) + Oxaloacetate → CO2 + IDP(3-) + Phosphoenolpyruvate  (cytoplasm)
   Genes: WP_005698400.1 or HMPREF1119_RS01490

13. phosphoenolpyruvate carboxykinase, EC 4.1.1.49
   ATP + Oxaloacetate → ADP + CO2 + Phosphoenolpyruvate  (cytoplasm)

14. succinyl-CoA synthetase (ADP-forming), EC 6.2.1.5
   ATP + CoA + Succinate ⇌ ADP + phosphate + Succinyl-CoA  (cytoplasm)
   Genes: 1095746.3.519_20.peg or 1095746.3.520_21.peg

15. succinyl-CoA:enzyme N6-(dihydrolipoyl)lysine S-succinyltransferase, irreversible
   dihydrolipoamide + Succinyl-CoA → S-Succinyldihydrolipoamide + CoA  (cytoplasm)
   Genes: 1095746.3.523_12.peg or 1095746.3.524_11.peg

Genes: 1095746.3.523_12.peg, 1095746.3.524_11.peg, 1095746.3.1351_26.peg, 1095746.3.1352_24.peg, 1095746.3.803_36.peg, 1095746.3.668_38.peg, WP_005698400.1, HMPREF1119_RS01490, HMPREF1119_RS03215, HMPREF1119_RS03210, HMPREF1119_RS03225, WP_005699801.1, HMPREF1119_RS03220, WP_005698689.1, 1095746.3.1354_27.peg, 1095746.3.519_20.peg, 1095746.3.520_21.peg

Subsystem: Citric acid cycle